Tricarboxylic acid cycle in Shewanella maritima

Class: Carbohydrate metabolism. Proteins placed by automatic annotation (unreviewed entries).

Sub-pathway: isocitrate from oxaloacetate
Step 1 of 2: citrate synthase (unknown stereospecificity) (EC 2.3.3.16); citrate (Si)-synthase (EC 2.3.3.1). Genes: EXU30_00835 (A0A411PCX4)
  oxaloacetate + acetyl-CoA + H2O = citrate + CoA + H(+) [RHEA:16845]
Step 1 of 2: citrate synthase (unknown stereospecificity) (EC 2.3.3.16); citrate (Si)-synthase (EC 2.3.3.1); 2-methylcitrate synthase (EC 2.3.3.5). Genes: EXU30_19880 (A0A411PMC1)
  oxaloacetate + acetyl-CoA + H2O = citrate + CoA + H(+) [RHEA:16845]
  propanoyl-CoA + oxaloacetate + H2O = (2S,3S)-2-methylcitrate + CoA + H(+) [RHEA:23780]
Step 2 of 2: aconitate hydratase (EC 4.2.1.3); 2-methylisocitrate dehydratase (EC 4.2.1.99). Genes: acnB (EXU30_11545, A0A411PI26)
  citrate = D-threo-isocitrate [RHEA:10336]
  (2S,3R)-3-hydroxybutane-1,2,3-tricarboxylate = 2-methyl-cis-aconitate + H2O [RHEA:17941]

Sub-pathway: succinate from succinyl-CoA (ligase route)
Step 1 of 1: succinate--CoA ligase (ADP-forming) (EC 6.2.1.5); succinate--CoA ligase (GDP-forming) (EC 6.2.1.4). Genes: sucD (EXU30_00795, A0A411PCV8), sucC (EXU30_00800, A0A411PCX2)
  succinate + ATP + CoA = succinyl-CoA + ADP + phosphate [RHEA:17661]
  GTP + succinate + CoA = succinyl-CoA + GDP + phosphate [RHEA:22120]

Sub-pathway: fumarate from succinate (eukaryal route)
Step 1 of 1: succinate dehydrogenase (EC 1.3.5.1). Genes: EXU30_00820 (A0A411PDF1)
  a quinone + succinate = fumarate + a quinol [RHEA:40523]

Not placed at a step:
Other members. Genes: sdhD (EXU30_00825, A0A411PD02)
